Malonyl-CoA biosynthesis in Carboxydothermus hydrogenoformans Z-2901

Class: Lipid metabolism. Proteins placed by automatic annotation (unreviewed entries).

Sub-pathway: malonyl-CoA from acetyl-CoA
Step 1 of 1: biotin carboxylase (EC 6.3.4.14). Genes: accC2 (CHY_1998, Q3AAL7), accC1 (CHY_0918, Q3ADL9)
  N(6)-biotinyl-L-lysyl-[protein] + hydrogencarbonate + ATP = N(6)-carboxybiotinyl-L-lysyl-[protein] + ADP + phosphate + H(+) [RHEA:13501]
